# Cell cycle organisation > germline development > gamete fusion > gamete interaction factor (EC1)

Organism: Capsicum annuum
Source: MapMan bin assignment (PLAZA 5.0)

Genes assigned to this bin (3):
- CAN.G476.14
- CAN.G264.6
- CAN.G516.7

Identifier: 13.7.2.4
Parent bin: Cell cycle organisation > germline development > gamete fusion
